Pathway: Starch and sucrose metabolism - Aspergillus flavus
KEGG pathway afv00500
Organism: Aspergillus flavus (Eukaryotes > Fungi > Ascomycetes > Eurotiomycetes)
The steps and any description are KEGG's general ones. This genome's genes are matched to them by orthology.
Class: Metabolism > Carbohydrate metabolism

## Glycogen degradation, glycogen => glucose-6P (module M00855, complete in this genome)
1) Starch => D-Glucose 1-phosphate. Starch + Orthophosphate <=> Amylose + D-Glucose 1-phosphate (R02111, EC 2.4.1.1). Catalysed by glycogen phosphorylase: AFLA_002319; glycogen debranching enzyme: AFLA_003700.
2) D-Glucose 1-phosphate <=> D-Glucose 6-phosphate (R08639, EC 5.4.2.2). Catalysed by phosphoglucomutase: AFLA_000938, AFLA_007872.

## Glycogen biosynthesis, glucose-1P => glycogen/starch (module M00854, partly present)
1) D-Glucose 1-phosphate => UDP-glucose. UTP + D-Glucose 1-phosphate <=> Diphosphate + UDP-glucose (R00289, EC 2.7.7.9). Catalysed by UTP--glucose-1-phosphate uridylyltransferase: AFLA_009042.
2) UDP-glucose => Amylose. UDP-glucose + Amylose <=> UDP + Amylose (R00292, EC 2.4.1.11). Catalysed by glycogen synthase: AFLA_011807.
3) From the substrate of step 1: D-Glucose 1-phosphate => ADP-glucose. Reaction R00948. No gene is listed for this step.
4) ADP-glucose => Amylose. Reaction R02421. No gene is listed for this step.
5) Amylose <=> Starch (R02110, EC 2.4.1.18). Catalysed by 1,4-alpha-glucan branching enzyme: AFLA_013965.

## Further reactions
* D-Glucose => D-Glucose 6-phosphate. ATP + D-Glucose <=> ADP + D-Glucose 6-phosphate (R00299, EC 2.7.1.1). Catalysed by hexokinase: AFLA_002775, AFLA_009327, AFLA_012843.
* alpha,alpha-Trehalose => D-Glucose. alpha,alpha-Trehalose + H2O <=> 2 D-Glucose (R00010, EC 3.2.1.28). Catalysed by alpha,alpha-trehalase: AFLA_011141; alpha,alpha-trehalase: AFLA_009265.
* D-Glucose 6-phosphate <=> D-Fructose 6-phosphate (R00771, EC 5.3.1.9). Catalysed by glucose-6-phosphate isomerase: AFLA_008062.
* UDP-glucose + D-Glucose 6-phosphate => alpha,alpha'-Trehalose 6-phosphate. UDP-glucose + alpha-D-Glucose 6-phosphate <=> UDP + alpha,alpha'-Trehalose 6-phosphate (R02737, EC 2.4.1.15). Catalysed by trehalose 6-phosphate synthase: AFLA_001276, AFLA_004359, AFLA_011607; trehalose 6-phosphate synthase/phosphatase: AFLA_010616.
* alpha,alpha'-Trehalose 6-phosphate => alpha,alpha-Trehalose. alpha,alpha'-Trehalose 6-phosphate + H2O <=> alpha,alpha-Trehalose + Orthophosphate (R02778, EC 3.1.3.12). Catalysed by trehalose 6-phosphate synthase/phosphatase: AFLA_010616.
* Cellulose => Cellobiose. Cellulose + H2O <=> Cellulose + Cellobiose (R02886, EC 3.2.1.91). Catalysed by cellulose 1,4-beta-cellobiosidase: AFLA_002665, AFLA_008693; cellulose 1,4-beta-cellobiosidase: AFLA_008918.
* Cellobiose => D-Glucose. Cellobiose + H2O <=> 2 D-Glucose (R00306, EC 3.2.1.21). Catalysed by beta-glucosidase: AFLA_001192, AFLA_009857; beta-glucosidase: AFLA_000171, AFLA_001849, AFLA_004748, AFLA_004778, AFLA_005358, AFLA_006181, AFLA_008611, AFLA_008903, AFLA_010816, AFLA_011002, AFLA_011405, AFLA_011447, AFLA_012483, AFLA_012667, AFLA_013391, AFLA_013570.
* Cellulose => Cellodextrin. Cellulose + H2O <=> Cellulose + Cellodextrin (R11307, EC 3.2.1.4). Catalysed by endoglucanase: AFLA_004380, AFLA_008113; cellulase: AFLA_013799.
* Cellodextrin => Cellobiose + D-Glucose. Cellodextrin + (n-2) H2O <=> (n-2) D-Glucose + Cellobiose (R02887, EC 3.2.1.21). Catalysed by beta-glucosidase: AFLA_001192, AFLA_009857; beta-glucosidase: AFLA_000171, AFLA_001849, AFLA_004748, AFLA_004778, AFLA_005358, AFLA_006181, AFLA_008611, AFLA_008903, AFLA_010816, AFLA_011002, AFLA_011405, AFLA_011447, AFLA_012483, AFLA_012667, AFLA_013391, AFLA_013570.
* Cellodextrin <=> Cellobiose (R11308, EC 3.2.1.4, 3.2.1.91). Catalysed by endoglucanase: AFLA_004380, AFLA_008113; cellulose 1,4-beta-cellobiosidase: AFLA_002665, AFLA_008693; cellulase: AFLA_013799; cellulose 1,4-beta-cellobiosidase: AFLA_008918.
* ADP-glucose => D-Glucose 1-phosphate. ADP-glucose + H2O <=> AMP + D-Glucose 1-phosphate (R00951, EC 3.6.1.21). Catalysed by ADP-sugar diphosphatase: AFLA_005262.
* Starch => D-Glucose. Starch + H2O <=> D-Glucose + Starch (R01790, EC 3.2.1.3). Catalysed by glucoamylase: AFLA_001365, AFLA_014248.
* Starch <=> Dextrin + Maltose (R02112, EC 3.2.1.1). Catalysed by alpha-amylase: AFLA_000185, AFLA_000186, AFLA_000459, AFLA_004015, AFLA_009483.
* Maltose => D-Glucose. Maltose + H2O <=> 2 D-Glucose (R00028, EC 3.2.1.20). Catalysed by alpha-glucosidase: AFLA_000460, AFLA_003911, AFLA_008959, AFLA_010483.
* Dextrin => D-Glucose. Dextrin + H2O <=> D-Glucose + Dextrin (R01791, EC 3.2.1.10, 3.2.1.3). Catalysed by glucoamylase: AFLA_001365, AFLA_014248; oligo-1,6-glucosidase: AFLA_012106, AFLA_012497, AFLA_013389.
* Maltodextrin => Maltose. Maltodextrin + H2O <=> Maltose (R11262, EC 3.2.1.1). Catalysed by alpha-amylase: AFLA_000185, AFLA_000186, AFLA_000459, AFLA_004015, AFLA_009483.
* Sucrose => D-Glucose + D-Fructose. Sucrose + H2O <=> D-Fructose + D-Glucose (R00801, EC 3.2.1.10, 3.2.1.20, 3.2.1.26). Catalysed by oligo-1,6-glucosidase: AFLA_012106, AFLA_012497, AFLA_013389; alpha-glucosidase: AFLA_000460, AFLA_003911, AFLA_008959, AFLA_010483; beta-fructofuranosidase: AFLA_004527, AFLA_004915, AFLA_010005.
* D-Fructose => D-Fructose 6-phosphate. ATP + D-Fructose <=> ADP + D-Fructose 6-phosphate (R00760, EC 2.7.1.1). Catalysed by hexokinase: AFLA_002775, AFLA_009327, AFLA_012843.
* Sucrose 6-phosphate => D-Fructose + D-Glucose 6-phosphate. Sucrose 6-phosphate + H2O <=> D-Fructose + D-Glucose 6-phosphate (R03921, EC 3.2.1.26). Catalysed by beta-fructofuranosidase: AFLA_004527, AFLA_004915, AFLA_010005.
* Isomaltose => D-Glucose. Isomaltose + H2O <=> alpha-D-Glucose + D-Glucose (R01718, EC 3.2.1.10). Catalysed by oligo-1,6-glucosidase: AFLA_012106, AFLA_012497, AFLA_013389.
* UDP-glucose => 1,3-beta-D-Glucan. UDP-glucose + 1,3-beta-D-Glucan <=> UDP + 1,3-beta-D-Glucan (R03118, EC 2.4.1.34). Catalysed by 1,3-beta-glucan synthase: AFLA_011179.
* 1,3-beta-D-Glucan => D-Glucose. 1,3-beta-D-Glucan + H2O <=> D-Glucose + 1,3-beta-D-Glucan (R00308, EC 3.2.1.39, 3.2.1.58). Catalysed by glucan endo-1,3-beta-D-glucosidase: AFLA_011242; glucan 1,3-beta-glucosidase: AFLA_000677, AFLA_007758, AFLA_008767, AFLA_012738.
* beta-D-Glucoside => D-Glucose. beta-D-Glucoside + H2O <=> D-Glucose + ROH (R03527, EC 3.2.1.21). Catalysed by beta-glucosidase: AFLA_001192, AFLA_009857; beta-glucosidase: AFLA_000171, AFLA_001849, AFLA_004748, AFLA_004778, AFLA_005358, AFLA_006181, AFLA_008611, AFLA_008903, AFLA_010816, AFLA_011002, AFLA_011405, AFLA_011447, AFLA_012483, AFLA_012667, AFLA_013391, AFLA_013570.

## Other genes on the map
* AFLA_004360: hypothetical protein [K22337]
* AFLA_005464: hypothetical protein [K22337]

## Modules complete in this genome
* Glycogen degradation, glycogen => glucose-6P (M00855)
